Organism: Oropetium thomaeum
Source: MapMan bin assignment (PLAZA 5.0)

Component PSF1 (1):
Ot_Chr5_g04916

Component PSF2 (1):
Ot_Chr5_g15474

Component PSF3 (2):
Ot_Chr9_g13819, Ot_Chr4_g01134

Component SLD5 (1):
Ot_Chr5_g15501

MapMan bin: Cell cycle organisation > DNA replication > initiation > GINS DNA replication fork maintenance complex
Identifier: 13.2.2.5
Parent bin: Cell cycle organisation > DNA replication > initiation
Child terms with annotated genes: Cell cycle organisation > DNA replication > initiation > GINS DNA replication fork maintenance complex > component PSF1 (1); Cell cycle organisation > DNA replication > initiation > GINS DNA replication fork maintenance complex > component PSF2 (1); Cell cycle organisation > DNA replication > initiation > GINS DNA replication fork maintenance complex > component PSF3 (2); Cell cycle organisation > DNA replication > initiation > GINS DNA replication fork maintenance complex > component SLD5 (1)
